One subsystem of EMBL GEMs Oceanococcus atlanticus 22II S10r2, a genome-scale metabolic model of Oceanococcus atlanticus 22II S10r2: 11 reactions and 10 genes.
The model file names no subsystems; reactions are grouped by the subsystem or pathway that their identifiers have in BiGG, VMH, KEGG or MetaCyc, so a group may be only a fragment of its pathway.

- Glycolaldehyde + H2O + Nicotinamide adenine dinucleotide => Glycolate + 2 H+ + Nicotinamide adenine dinucleotide - reduced in the cytosol. Glycolaldehyde dehydrogenase (EC 1.2.1.21), encoded by WP_083560924.1 or WP_083562795.1.
- ATP + 2 Amino 4 hydroxy 6 hydroxymethyl 7 8 dihydropteridine => AMP + H+ + 2 Amino 4 hydroxy 6 hydroxymethyl 7 8 dihydropteridine diphosphate in the cytosol. 2-amino-4-hydroxy-6-hydroxymethyldihydropteridine diphosphokinase, encoded by WP_083560993.1.
- 4-Aminobenzoate + 2 Amino 4 hydroxy 6 hydroxymethyl 7 8 dihydropteridine diphosphate => Dihydropteroate + Diphosphate in the cytosol. Dihydropteroate synthase (EC 2.5.1.15), encoded by WP_083559108.1.
- 5,10-Methylenetetrahydrofolate + Nicotinamide adenine dinucleotide phosphate <=> 5,10-Methenyltetrahydrofolate + Nicotinamide adenine dinucleotide phosphate - reduced in the cytosol. Methylenetetrahydrofolate dehydrogenase (NADP) (EC 1.5.1.5), encoded by WP_083562563.1.
- H2O + 5,10-Methenyltetrahydrofolate <=> 10-Formyltetrahydrofolate + H+ in the cytosol. Methenyltetrahydrofolate cyclohydrolase (EC 3.5.4.9), encoded by WP_083562563.1.
- 10-Formyltetrahydrofolate + H2O => Formate + H+ + 5,6,7,8-Tetrahydrofolate in the cytosol. Formyltetrahydrofolate deformylase (EC 3.5.1.10), encoded by WP_083563409.1.
- H2O + 5,10-Methenyltetrahydrofolate => 5-Formyltetrahydrofolate + H+ in the cytosol. Tetrahydrofolate aminomethyltransferase (EC 2.1.2.10), encoded by WP_083562916.1.
- 5-Formyltetrahydrofolate + H+ => H2O + 5,10-Methenyltetrahydrofolate in the cytosol. Aminomethyltransferase (EC 2.1.2.10), encoded by WP_083561832.1.
- 2 H+ + 5,10-Methylenetetrahydrofolate + Nicotinamide adenine dinucleotide phosphate - reduced => 5-Methyltetrahydrofolate + Nicotinamide adenine dinucleotide phosphate in the cytosol. 5 10 methylenetetrahydrofolatereductase  NADPH (EC 1.5.1.20), encoded by WP_083563318.1.
- 7,8-Dihydrofolate + Nicotinamide adenine dinucleotide phosphate <=> Nicotinamide adenine dinucleotide phosphate - reduced + Folate in the cytosol. Dihydrofolate reductase, encoded by WP_083561314.1.
- Nicotinamide adenine dinucleotide phosphate - reduced + Folate => 7,8-Dihydrofolate + Nicotinamide adenine dinucleotide phosphate in the cytosol. Folate reductase (EC 1.5.1.3), encoded by WP_083561314.1.

Genes: WP_083561314.1, WP_083559108.1, WP_083561832.1, WP_083563409.1, WP_083560924.1, WP_083562795.1, WP_083560993.1, WP_083562563.1, WP_083563318.1, WP_083562916.1

Subsystem: Folate Metabolism